29827.t000109 targets
Ricinus communis, PlantRegMap

Method: promoter motif matches that lie in conserved elements or pass the FunTFBS conservation filter

Targets with a functional binding site (FunTFBS) (18):
30025.t000024, 29729.t000068, 29912.t000168, 30147.t000604, 30068.t000088, 30170.t000263, 29970.t000055, 30147.t000265, 29841.t000013, 30128.t000386, 29792.t000014, 29801.t000109, 30174.t000013, 27961.t000001, 29812.t000013, 29863.t000011, 30174.t000294, 30190.t000266

Targets with a motif in a conserved element (59):
27383.t000003, 29005.t000016, 30076.t000110, 30174.t000034, 28470.t000017, 30156.t000043, 28151.t000002, 30174.t000202, 30154.t000033, 28779.t000004, 29889.t000117, 29889.t000013, 29912.t000182, 30143.t000059, 29986.t000048, 29686.t000015, 30170.t000154, 30170.t000293, 28152.t000023, 28781.t000001, 29842.t000093, 29908.t000042, 30169.t000166, 30147.t000574, 29939.t000008,
27401.t000010, 29976.t000027, 30147.t000485, 29805.t000001, 29815.t000001, 29734.t000009, 29613.t000022, 30190.t000561, 29587.t000002, 29908.t000213, 30147.t000741, 29830.t000070, 30114.t000018, 29883.t000097, 30174.t000424, 30094.t000018, 28166.t000024, 29929.t000102, 29889.t000128, 29676.t000086, 29681.t000044, 29453.t000002, 29927.t000007, 27985.t000053, 30170.t000735,
30183.t000003, 29797.t000006, 30170.t000381, 29970.t000015, 30045.t000017, 29772.t000001, 30170.t000283, 28180.t000017, 30174.t000095
